Clusters of the STRING functional association network
Organism: Trinickia caryophylli

Glycolysis, and Pentose shunt: zwf, SME93099.1, SME93105.1, eno, SMF26173.1, gpmA, pgk, SMF41881.1, SMF41904.1, SMF55632.1, SMF68035.1, tpiA, tal, pgi
MgtC family, and AI-2E family transporter: SME93611.1, SME97767.1, SMF40447.1, SMF40459.1, SMF55714.1
Mixed, incl. Tetracyclin repressor-like, C-terminal domain superfamily, and Methyladenine glycosylase: SMF05029.1, SMF07444.1, SMF07831.1, SMF07837.1, SMF07849.1, SMF07860.1, SMF07875.1, SMF07920.1, SMF07935.1, SMF10265.1, SMF13252.1, SMF13261.1, SMF13287.1, SMF18469.1, SMF18490.1, SMF21527.1, SMF21538.1, SMF28600.1, SMF44278.1, SMF44681.1, SMF44687.1, SMF44696.1, SMF58882.1, SMF63997.1, SMF64003.1, SMF64012.1, SMF64029.1, SMF63020.1, SMF68276.1, SMF79773.1, SMF81465.1
Mixed, incl. Tetracyclin repressor-like, C-terminal domain superfamily, and Dimerisation domain of Zinc Transporter: SMF05029.1, SMF07444.1, SMF07831.1, SMF10265.1, SMF13252.1, SMF13261.1, SMF13287.1, SMF18469.1, SMF18490.1, SMF21527.1, SMF21538.1, SMF28600.1, SMF44278.1, SMF44681.1, SMF44687.1, SMF44696.1, SMF58882.1, SMF63997.1, SMF64003.1, SMF64012.1, SMF64029.1, SMF63020.1, SMF68276.1, SMF79773.1, SMF81465.1
Tetracyclin repressor-like, C-terminal domain superfamily, and Alkylhydroperoxidase AhpD core: SMF05029.1, SMF07444.1, SMF07831.1, SMF10265.1, SMF13252.1, SMF13261.1, SMF13287.1, SMF28600.1, SMF44278.1, SMF44681.1, SMF44687.1, SMF44696.1, SMF58882.1, SMF63020.1, SMF68276.1, SMF79773.1, SMF81465.1
Tetracyclin repressor-like, C-terminal domain superfamily, and Alkylhydroperoxidase AhpD core: SMF05029.1, SMF07444.1, SMF07831.1, SMF10265.1, SMF28600.1, SMF44278.1, SMF58882.1, SMF63020.1, SMF68276.1, SMF79773.1, SMF81465.1
Mixed, incl. Tetracyclin repressor-like, C-terminal domain, and DNA binding domain with preference for A/T rich regions: SMF07444.1, SMF07831.1, SMF28600.1, SMF44278.1, SMF63020.1
Glycolysis: SME93105.1, eno, pgk, tpiA, pgi
Mixed, incl. Methyladenine glycosylase, and Lactone catabolic process: SMF07837.1, SMF07849.1, SMF07860.1, SMF07875.1, SMF07920.1, SMF07935.1
DNA binding HTH domain, AraC-type, and 6-phosphogluconolactonase activity: SME93770.1, SME93781.1, SME95647.1, SME95687.1, SME96547.1, SME99632.1, SMF05036.1, SMF06645.1, SMF07386.1, SMF07424.1, SMF15143.1, SMF15173.1, SMF15659.1, SMF15666.1, SMF15674.1, SMF17661.1, SMF13519.1, SMF23189.1, SMF23350.1, SMF23822.1, SMF23832.1, SMF24945.1, SMF24952.1, SMF21659.1, SMF28838.1, SMF29044.1, SMF28576.1, SMF30004.1, SMF30014.1, SMF40971.1, SMF53664.1, SMF55305.1, SMF58669.1, SMF58675.1, SMF58681.1, SMF58902.1, SMF58906.1, SMF58408.1, SMF58410.1, SMF58415.1, SMF58468.1, SMF58475.1, SMF64408.1, SMF62656.1, SMF68348.1, SMF68361.1, SMF68370.1, SMF68380.1, SMF68387.1, SMF68551.1, SMF70669.1, SMF74390.1, SMF78646.1, SMF83059.1
DNA binding HTH domain, AraC-type, and 6-phosphogluconolactonase activity: SME95647.1, SME95687.1, SME96547.1, SME99632.1, SMF05036.1, SMF06645.1, SMF07386.1, SMF07424.1, SMF15143.1, SMF15173.1, SMF15659.1, SMF15666.1, SMF15674.1, SMF17661.1, SMF23189.1, SMF23350.1, SMF24945.1, SMF24952.1, SMF21659.1, SMF28838.1, SMF29044.1, SMF28576.1, SMF30004.1, SMF30014.1, SMF40971.1, SMF53664.1, SMF55305.1, SMF58669.1, SMF58675.1, SMF58681.1, SMF58902.1, SMF58408.1, SMF58410.1, SMF58415.1, SMF58468.1, SMF58475.1, SMF64408.1, SMF62656.1, SMF68348.1, SMF68361.1, SMF68370.1, SMF68380.1, SMF68387.1, SMF68551.1, SMF70669.1, SMF74390.1, SMF78646.1
DNA binding HTH domain, AraC-type, and Protoporphyrinogen oxidase activity: SME95647.1, SME95687.1, SME99632.1, SMF05036.1, SMF06645.1, SMF07386.1, SMF07424.1, SMF15143.1, SMF15173.1, SMF15659.1, SMF15666.1, SMF15674.1, SMF17661.1, SMF23189.1, SMF23350.1, SMF21659.1, SMF28838.1, SMF29044.1, SMF28576.1, SMF40971.1, SMF53664.1, SMF55305.1, SMF58681.1, SMF58902.1, SMF58408.1, SMF58410.1, SMF58415.1, SMF64408.1, SMF62656.1, SMF68348.1, SMF68361.1, SMF68370.1, SMF68380.1, SMF68387.1, SMF68551.1, SMF70669.1, SMF78646.1
DNA binding HTH domain, AraC-type: SME95647.1, SME95687.1, SME99632.1, SMF05036.1, SMF06645.1, SMF07386.1, SMF07424.1, SMF15143.1, SMF15173.1, SMF17661.1, SMF23189.1, SMF23350.1, SMF21659.1, SMF28838.1, SMF29044.1, SMF28576.1, SMF40971.1, SMF53664.1, SMF55305.1, SMF58681.1, SMF58902.1, SMF58408.1, SMF58410.1, SMF58415.1, SMF64408.1, SMF62656.1, SMF68551.1, SMF70669.1, SMF78646.1
DNA binding HTH domain, AraC-type: SME95647.1, SME95687.1, SME99632.1, SMF05036.1, SMF06645.1, SMF07386.1, SMF07424.1, SMF17661.1, SMF23189.1, SMF23350.1, SMF21659.1, SMF28838.1, SMF29044.1, SMF28576.1, SMF40971.1, SMF53664.1, SMF55305.1, SMF58681.1, SMF58902.1, SMF64408.1, SMF62656.1, SMF68551.1, SMF70669.1, SMF78646.1
HTH domain AraC-type, conserved site, and Transcription regulator HTH-like: SME95647.1, SME95687.1, SME99632.1, SMF07386.1, SMF07424.1, SMF23189.1, SMF23350.1, SMF21659.1, SMF28838.1, SMF29044.1, SMF40971.1, SMF58681.1, SMF58902.1, SMF64408.1, SMF62656.1, SMF70669.1, SMF78646.1
HTH domain AraC-type, conserved site, and Transcription regulator HTH-like: SME95647.1, SME95687.1, SMF07386.1, SMF07424.1, SMF23189.1, SMF21659.1, SMF58681.1, SMF64408.1, SMF62656.1, SMF70669.1, SMF78646.1
Cupin, and Transcription regulator HTH, AraC- type: SME95687.1, SMF07386.1, SMF07424.1, SMF23189.1, SMF64408.1, SMF78646.1
Transcription regulator HTH-like, and DJ-1/PfpI: SME95647.1, SMF21659.1, SMF58681.1, SMF62656.1, SMF70669.1
Transcription regulator HTH-like, and DJ-1/PfpI: SMF05036.1, SMF28576.1, SMF53664.1, SMF55305.1, SMF68551.1
DJ-1/PfpI, and Thiosulfate sulfurtransferase activity: SMF15143.1, SMF15173.1, SMF58408.1, SMF58410.1, SMF58415.1
Mixed, incl. Fatty acid desaturase, and Acetolactate synthase activity: SMF68348.1, SMF68361.1, SMF68370.1, SMF68380.1, SMF68387.1
6-phosphogluconolactonase activity, and Putative hydrolase RBBP9/YdeN: SME96547.1, SMF24945.1, SMF24952.1, SMF30004.1, SMF30014.1, SMF74390.1
Helix-turn-helix, type 11, and L-methylmalonyl-CoA metabolic process: SME93770.1, SME93781.1, SMF13519.1, SMF58906.1, SMF83059.1
Pentose shunt, and Transketolase family: zwf, SME93099.1, SMF26173.1, SMF68035.1, tal
Mixed, incl. Helix-turn-helix XRE-family like proteins, and Acetyltransferase (GNAT) family: SMF04964.1, SMF17325.1, SMF26413.1, SMF21796.1, SMF21812.1, SMF49868.1, SMF49876.1, SMF63521.1, SMF63528.1, SMF63575.1, SMF63952.1, SMF66485.1, SMF66191.1, SMF68103.1, SMF71231.1, SMF71237.1, SMF71240.1, SMF71251.1, SMF71255.1, SMF71266.1, SMF69927.1, SMF70444.1, SMF72755.1, SMF76768.1, SMF79380.1, SMF79391.1
Mixed, incl. Helix-turn-helix XRE-family like proteins, and Acetyltransferase (GNAT) family: SMF04964.1, SMF17325.1, SMF26413.1, SMF49868.1, SMF49876.1, SMF63521.1, SMF63528.1, SMF63575.1, SMF63952.1, SMF66485.1, SMF68103.1, SMF71231.1, SMF71237.1, SMF71240.1, SMF71251.1, SMF71255.1, SMF71266.1, SMF69927.1, SMF70444.1, SMF72755.1, SMF76768.1
Helix-turn-helix XRE-family like proteins, and Acetyltransferase (GNAT) family: SMF04964.1, SMF17325.1, SMF26413.1, SMF49868.1, SMF49876.1, SMF63521.1, SMF63528.1, SMF63575.1, SMF63952.1, SMF66485.1, SMF68103.1, SMF69927.1, SMF70444.1, SMF72755.1, SMF76768.1
Cupin 2, conserved barrel, and Acetyltransferase (GNAT) family: SMF17325.1, SMF26413.1, SMF63575.1, SMF63952.1, SMF66485.1, SMF68103.1, SMF69927.1, SMF70444.1, SMF72755.1, SMF76768.1
Cupin 2, conserved barrel: SMF26413.1, SMF63575.1, SMF63952.1, SMF68103.1, SMF70444.1
HipA-like, C-terminal, and Helix-turn-helix XRE-family like proteins: SMF04964.1, SMF49868.1, SMF49876.1, SMF63521.1, SMF63528.1
Mixed, incl. OsmC/Ohr superfamily, and Acetyltransferase (GNAT) domain: SMF71231.1, SMF71237.1, SMF71240.1, SMF71251.1, SMF71255.1, SMF71266.1
Mixed, incl. LysE type translocator, and Aminotransferase, class I/classII: SMF00497.1, SMF05003.1, SMF06296.1, SMF06303.1, SMF06308.1, SMF03555.1, SMF23802.1, SMF25370.1, SMF31598.1, SMF33507.1, SMF29684.1, SMF38577.1, SMF41070.1, SMF43962.1, SMF48536.1, SMF53671.1, SMF53759.1, SMF52325.1, SMF53148.1, SMF56207.1, SMF56222.1, SMF56235.1, SMF56405.1, SMF55371.1, SMF55588.1, SMF55601.1, SMF55614.1, SMF55627.1, SMF58495.1, SMF58499.1, SMF58646.1, SMF57736.1, SMF57744.1, SMF65907.1, SMF65215.1, SMF68544.1, SMF72521.1, SMF72536.1, SMF72610.1, SMF72614.1, SMF74343.1, SMF77206.1, SMF77207.1, SMF77213.1, SMF77222.1, ubiC, SMF77243.1, SMF78088.1, SMF78095.1, SMF78101.1, SMF78108.1, SMF81383.1, SMF81403.1, SMF81415.1, SMF81908.1, SMF82635.1, SMF82639.1
Mixed, incl. Aminotransferase, class I/classII, and CoA-transferase family III: SMF06296.1, SMF06303.1, SMF06308.1, SMF03555.1, SMF25370.1, SMF31598.1, SMF56207.1, SMF56222.1, SMF56405.1, SMF55588.1, SMF55601.1, SMF55614.1, SMF55627.1, SMF58495.1, SMF58499.1, SMF58646.1, SMF57736.1, SMF57744.1, SMF65215.1, SMF72610.1, SMF72614.1, SMF77206.1, SMF77207.1, SMF77213.1, SMF77222.1, ubiC, SMF77243.1, SMF78088.1, SMF78095.1, SMF78101.1, SMF78108.1, SMF81383.1, SMF81403.1, SMF81415.1
Mixed, incl. Aminotransferase, class I/classII, and CoA-transferase family III: SMF06296.1, SMF06303.1, SMF06308.1, SMF31598.1, SMF56207.1, SMF56222.1, SMF56405.1, SMF55588.1, SMF55601.1, SMF55614.1, SMF55627.1, SMF58646.1, SMF57736.1, SMF57744.1, SMF77206.1, SMF77207.1, SMF77213.1, SMF77222.1, ubiC, SMF77243.1, SMF78088.1, SMF78095.1, SMF78101.1, SMF78108.1
Mixed, incl. Aminotransferase, class I/classII, and Glyoxalase-like domain: SMF06296.1, SMF06303.1, SMF06308.1, SMF31598.1, SMF56207.1, SMF56222.1, SMF56405.1, SMF58646.1, SMF57736.1, SMF57744.1, SMF77206.1, SMF77207.1, SMF77213.1, SMF77222.1, ubiC, SMF77243.1
Mixed, incl. Glyoxalase-like domain, and Mismatch base pair DNA N-glycosylase activity: SMF77207.1, SMF77213.1, SMF77222.1, ubiC, SMF77243.1
Mixed, incl. N-terminal protein amino acid acetylation, and Bacterial regulatory proteins, gntR family: SMF06296.1, SMF06303.1, SMF06308.1, SMF56207.1, SMF56222.1
Mixed, incl. Regulation of peptidase activity, and Transglycosylase: SMF03555.1, SMF25370.1, SMF58495.1, SMF58499.1, SMF65215.1, SMF72610.1, SMF72614.1
LysE type translocator, and EamA domain: SMF00497.1, SMF05003.1, SMF23802.1, SMF33507.1, SMF29684.1, SMF38577.1, SMF41070.1, SMF43962.1, SMF48536.1, SMF53671.1, SMF53759.1, SMF52325.1, SMF53148.1, SMF56235.1, SMF55371.1, SMF65907.1, SMF68544.1, SMF72521.1, SMF72536.1, SMF74343.1, SMF81908.1, SMF82635.1, SMF82639.1
LysE type translocator, and EamA-like transporter family: SMF33507.1, SMF29684.1, SMF38577.1, SMF41070.1, SMF43962.1, SMF48536.1, SMF53671.1, SMF53759.1, SMF52325.1, SMF53148.1, SMF56235.1, SMF65907.1, SMF68544.1, SMF72521.1, SMF72536.1, SMF82635.1, SMF82639.1
